Phenylalanine metabolism - Actinomadura welshii
KEGG pathway aws00360
Organism: Actinomadura welshii (Prokaryotes > Bacteria > Actinomycetota > Actinomadura)
Derived from the reference map by orthology, which does not show that the pathway is active here.
Class: Metabolism > Amino acid metabolism

## Trans-cinnamate degradation, trans-cinnamate => acetyl-CoA (module M00545, complete in this genome)
1) trans-Cinnamate => cis-3-(3-Carboxyethenyl)-3,5-cyclohexadiene-1,2-diol. trans-Cinnamate + Oxygen + NADH + H+ <=> cis-3-(3-Carboxyethenyl)-3,5-cyclohexadiene-1,2-diol + NAD+ (R06783, EC 1.14.12.19). Catalysed by 3-phenylpropionate/trans-cinnamate dioxygenase ferredoxin reductase component: ACN3XK_20385, ACN3XK_39120, ACN3XK_40890, ACN3XK_41765, ACN3XK_43425.
2) cis-3-(3-Carboxyethenyl)-3,5-cyclohexadiene-1,2-diol => trans-2,3-Dihydroxycinnamate. Reaction R06785. No gene is listed for this step.
3) From the substrate of step 1: trans-Cinnamate => trans-3-Hydroxycinnamate. Reaction R06781. No gene is listed for this step.
4) trans-3-Hydroxycinnamate => trans-2,3-Dihydroxycinnamate. trans-3-Hydroxycinnamate + Oxygen + NADH + H+ <=> trans-2,3-Dihydroxycinnamate + H2O + NAD+ (R06787, EC 1.14.13.127). Catalysed by 3-(3-hydroxy-phenyl)propionate hydroxylase: ACN3XK_25435, ACN3XK_25775, ACN3XK_68835.
5) trans-2,3-Dihydroxycinnamate => 2-Hydroxy-6-ketononatrienedioate. trans-2,3-Dihydroxycinnamate + Oxygen <=> 2-Hydroxy-6-ketononatrienedioate (R06788, EC 1.13.11.16). Catalysed by 2,3-dihydroxyphenylpropionate 1,2-dioxygenase: ACN3XK_68820.
6) 2-Hydroxy-6-ketononatrienedioate => 2-Hydroxy-2,4-pentadienoate. 2-Hydroxy-6-ketononatrienedioate + H2O <=> 2-Hydroxy-2,4-pentadienoate + Fumarate (R06789, EC 3.7.1.14). Catalysed by 2-hydroxy-6-oxonona-2,4-dienedioate hydrolase: ACN3XK_68825.
7) 2-Hydroxy-2,4-pentadienoate => 4-Hydroxy-2-oxopentanoate. 2-Hydroxy-2,4-pentadienoate + H2O <=> 4-Hydroxy-2-oxopentanoate (R02601, EC 4.2.1.80). Catalysed by 2-keto-4-pentenoate hydratase: ACN3XK_27195, ACN3XK_27365, ACN3XK_34595, ACN3XK_35200, ACN3XK_65455.
8) 4-Hydroxy-2-oxopentanoate => Acetaldehyde. Acetaldehyde + Pyruvate <=> 4-Hydroxy-2-oxopentanoate (R00750, EC 4.1.3.39). Catalysed by 4-hydroxy 2-oxovalerate aldolase: dmpG (ACN3XK_27205), dmpG (ACN3XK_27375), dmpG (ACN3XK_65465).
9) Acetaldehyde <=> Acetyl-CoA. Acetaldehyde + CoA + NAD+ <=> Acetyl-CoA + NADH + H+ (R00228, EC 1.2.1.10). Catalysed by acetaldehyde dehydrogenase: ACN3XK_27200, ACN3XK_27370, ACN3XK_65460.

## Phenylacetate degradation, phenylaxetate => acetyl-CoA/succinyl-CoA (module M00878, partly present)
1) Phenylacetic acid => Phenylacetyl-CoA. ATP + Phenylacetic acid + CoA <=> AMP + Diphosphate + Phenylacetyl-CoA (R02539, EC 6.2.1.30). Catalysed by phenylacetate-CoA ligase: ACN3XK_06325, ACN3XK_17745, ACN3XK_18370.
2) Phenylacetyl-CoA => 2-(1,2-Epoxy-1,2-dihydrophenyl)acetyl-CoA. Phenylacetyl-CoA + Oxygen + NADPH + H+ <=> 2-(1,2-Epoxy-1,2-dihydrophenyl)acetyl-CoA + H2O + NADP+ (R09838, EC 1.14.13.149). Catalysed by ring-1,2-phenylacetyl-CoA epoxidase subunit PaaA: paaA (ACN3XK_05965), paaA (ACN3XK_06215); ring-1,2-phenylacetyl-CoA epoxidase subunit PaaB: paaB (ACN3XK_05970), paaB (ACN3XK_06220); ring-1,2-phenylacetyl-CoA epoxidase subunit PaaC: paaC (ACN3XK_05975), paaC (ACN3XK_06225); ring-1,2-phenylacetyl-CoA epoxidase subunit PaaD: paaD (ACN3XK_05980), paaD (ACN3XK_06230); ring-1,2-phenylacetyl-CoA epoxidase subunit PaaE: paaE (ACN3XK_05985), paaE (ACN3XK_06235).
3) 2-(1,2-Epoxy-1,2-dihydrophenyl)acetyl-CoA <=> 2-Oxepin-2(3H)-ylideneacetyl-CoA (R09837, EC 5.3.3.18). Catalysed by 2-(1,2-epoxy-1,2-dihydrophenyl)acetyl-CoA isomerase: ACN3XK_13900, ACN3XK_14115, ACN3XK_15040, ACN3XK_69155, ACN3XK_69515.
4) 2-Oxepin-2(3H)-ylideneacetyl-CoA => 3-Oxo-5,6-dehydrosuberyl-CoA semialdehyde. 2-Oxepin-2(3H)-ylideneacetyl-CoA + H2O <=> 3-Oxo-5,6-dehydrosuberyl-CoA semialdehyde (R09836, EC 3.3.2.12). Catalysed by oxepin-CoA hydrolase / 3-oxo-5,6-dehydrosuberyl-CoA semialdehyde dehydrogenase: paaZ (ACN3XK_29070), paaZ (ACN3XK_30005).
5) 3-Oxo-5,6-dehydrosuberyl-CoA semialdehyde => 3-Oxo-5,6-dehydrosuberyl-CoA. 3-Oxo-5,6-dehydrosuberyl-CoA semialdehyde + NADP+ + H2O <=> 3-Oxo-5,6-dehydrosuberyl-CoA + NADPH + H+ (R09820, EC 1.2.1.91). Catalysed by oxepin-CoA hydrolase / 3-oxo-5,6-dehydrosuberyl-CoA semialdehyde dehydrogenase: paaZ.
6) 3-Oxo-5,6-dehydrosuberyl-CoA => 5-Carboxy-2-pentenoyl-CoA. 3-Oxo-5,6-dehydrosuberyl-CoA + CoA <=> 5-Carboxy-2-pentenoyl-CoA + Acetyl-CoA (R09839, EC 2.3.1.223). Catalysed by 2-(1,2-epoxy-1,2-dihydrophenyl)acetyl-CoA isomerase: ACN3XK_13900, ACN3XK_14115, ACN3XK_15040, ACN3XK_69155, ACN3XK_69515.
7) 5-Carboxy-2-pentenoyl-CoA => (3S)-3-Hydroxyadipyl-CoA. 5-Carboxy-2-pentenoyl-CoA + H2O <=> (3S)-3-Hydroxyadipyl-CoA (R06942, EC 4.2.1.17). Catalysed by enoyl-CoA hydratase: ACN3XK_21150, ACN3XK_23315, ACN3XK_45220, ACN3XK_46190, ACN3XK_48295, ACN3XK_48885.
8) (3S)-3-Hydroxyadipyl-CoA => 3-Oxoadipyl-CoA. (3S)-3-Hydroxyadipyl-CoA + NAD+ <=> 3-Oxoadipyl-CoA + NADH + H+ (R06941, EC 1.1.1.157). Catalysed by 3-hydroxybutyryl-CoA dehydrogenase: ACN3XK_02370, ACN3XK_02495, ACN3XK_51370, ACN3XK_52285, ACN3XK_71165, ACN3XK_71175.
9) 3-Oxoadipyl-CoA => Succinyl-CoA. Reaction R00829. No gene is listed for this step.

## Further reactions
3-(2,3-Dihydroxyphenyl)propanoate => 2-Hydroxy-6-oxonona-2,4-diene-1,9-dioate. 3-(2,3-Dihydroxyphenyl)propanoate + Oxygen <=> 2-Hydroxy-6-oxonona-2,4-diene-1,9-dioate (R04376, EC 1.13.11.16). Catalysed by 2,3-dihydroxyphenylpropionate 1,2-dioxygenase: ACN3XK_68820.
2-Hydroxy-6-oxonona-2,4-diene-1,9-dioate => Succinate + 2-Hydroxy-2,4-pentadienoate. 2-Hydroxy-2,4-pentadienoate + Succinate <=> 2-Hydroxy-6-oxonona-2,4-diene-1,9-dioate + H2O (R02603, EC 3.7.1.14). Catalysed by 2-hydroxy-6-oxonona-2,4-dienedioate hydrolase: ACN3XK_68825.
3-(3-Hydroxyphenyl)propanoic acid => 3-(2,3-Dihydroxyphenyl)propanoate. 3-(3-Hydroxyphenyl)propanoic acid + Oxygen + NADH + H+ <=> 3-(2,3-Dihydroxyphenyl)propanoate + H2O + NAD+ (R06786, EC 1.14.13.127). Catalysed by 3-(3-hydroxy-phenyl)propionate hydroxylase: ACN3XK_25435, ACN3XK_25775, ACN3XK_68835.
Phenylpropanoate => cis-3-(Carboxy-ethyl)-3,5-cyclo-hexadiene-1,2-diol. Phenylpropanoate + Oxygen + NADH + H+ <=> cis-3-(Carboxy-ethyl)-3,5-cyclo-hexadiene-1,2-diol + NAD+ (R06782, EC 1.14.12.19). Catalysed by 3-phenylpropionate/trans-cinnamate dioxygenase ferredoxin reductase component: ACN3XK_20385, ACN3XK_39120, ACN3XK_40890, ACN3XK_41765, ACN3XK_43425.
Phenylacetyl-CoA => Phenylacetic acid. Phenylacetyl-CoA + H2O <=> Phenylacetic acid + CoA (R09840, EC 3.1.2.-). Catalysed by acyl-CoA thioesterase: paaI (ACN3XK_35680), paaI (ACN3XK_36300).
Phenylpyruvate <=> L-Phenylalanine. L-Phenylalanine + 2-Oxoglutarate <=> Phenylpyruvate + L-Glutamate (R00694, EC 2.6.1.1, 2.6.1.9). Catalysed by aspartate aminotransferase: ACN3XK_27570, ACN3XK_27975, ACN3XK_57725, ACN3XK_58345; histidinol-phosphate aminotransferase: hisC (ACN3XK_01895), hisC (ACN3XK_02195), cobC (ACN3XK_16120), cobC (ACN3XK_16680), ACN3XK_38410, ACN3XK_40160, hisC (ACN3XK_66215).
D-Phenylalanine => Phenylpyruvate. D-Phenylalanine + H2O + Quinone <=> Phenylpyruvate + Ammonia + Hydroquinone (R01374, EC 1.4.5.1). Catalysed by D-amino-acid dehydrogenase: ACN3XK_50045, ACN3XK_50755.
Phenylpyruvate => 2-Hydroxyphenylacetate. Phenylpyruvate + Oxygen <=> 2-Hydroxyphenylacetate + CO2 (R01372, EC 1.13.11.27). Catalysed by 4-hydroxyphenylpyruvate dioxygenase: hppD (ACN3XK_11845), hppD (ACN3XK_12900).
Phenylacetaldehyde <=> Phenylacetic acid. Phenylacetaldehyde + NAD+ + H2O <=> Phenylacetic acid + NADH + H+ (R02536, EC 1.2.1.39). Catalysed by phenylacetaldehyde dehydrogenase: ACN3XK_58130.
2-Phenylacetamide => Phenylacetic acid. 2-Phenylacetamide + H2O <=> Phenylacetic acid + Ammonia (R02540, EC 3.5.1.4). Catalysed by amidase: ACN3XK_11145, ACN3XK_11510, ACN3XK_16250, ACN3XK_16330, ACN3XK_16815, ACN3XK_16895, ACN3XK_42580, ACN3XK_44265.
L-Phenylalanine => 2-Phenylacetamide. L-Phenylalanine + Oxygen <=> 2-Phenylacetamide + CO2 (R00698, EC 1.11.1.21). Catalysed by catalase-peroxidase: katG (ACN3XK_06040), katG (ACN3XK_06365).
L-Phenylalanine => Phenethylamine. L-Phenylalanine <=> Phenethylamine + CO2 (R00699, EC 4.1.1.28). Catalysed by aromatic-L-amino-acid/L-tryptophan decarboxylase: ACN3XK_05485.
Phenethylamine <=> Phenylacetaldehyde. Phenethylamine + Oxygen + H2O <=> Phenylacetaldehyde + Ammonia + Hydrogen peroxide (R02613, EC 1.4.3.4). Catalysed by monoamine oxidase: ACN3XK_01785, ACN3XK_38630, ACN3XK_40385.
Phenylethyl alcohol <=> Phenylacetaldehyde. Phenylethyl alcohol + NAD+ <=> Phenylacetaldehyde + NADH + H+ (R02611, EC 1.1.1.90). Catalysed by aryl-alcohol dehydrogenase: ACN3XK_61035, ACN3XK_61190, ACN3XK_61905, ACN3XK_62365, ACN3XK_72635.

## Modules complete in this genome
Trans-cinnamate degradation, trans-cinnamate => acetyl-CoA (M00545)
